A KEGG organism pathway
Organism: Amycolatopsis albispora (Prokaryotes > Bacteria > Actinomycetota > Amycolatopsis)
Projected from a reference pathway through KEGG orthologs, so not all of it need apply to this organism.

[Reaction sequence 1]
1) Catechol => cis,cis-Muconate. Catechol + Oxygen <=> cis,cis-Muconate (R00817, EC 1.13.11.1). Catalysed by catechol 1,2-dioxygenase: A4R43_02990.
2) cis,cis-Muconate <=> (S)-5-Oxo-2,5-dihydrofuran-2-acetate (R06989, EC 5.5.1.1). Catalysed by muconate cycloisomerase: A4R43_19000.
3) (S)-5-Oxo-2,5-dihydrofuran-2-acetate <=> 2-Oxo-2,3-dihydrofuran-5-acetate (R06990, EC 5.3.3.4). Catalysed by muconolactone D-isomerase: A4R43_02995.
4) 2-Oxo-2,3-dihydrofuran-5-acetate => 3-Oxoadipate. 2-Oxo-2,3-dihydrofuran-5-acetate + H2O <=> 3-Oxoadipate (R02991, EC 3.1.1.24). Catalysed by 3-oxoadipate enol-lactonase: A4R43_12030, A4R43_19365.

[Further reactions]
* 2-Oxocyclohexane-1-carbonyl-CoA => Pimeloyl-CoA. 2-Oxocyclohexane-1-carbonyl-CoA + H2O <=> Pimeloyl-CoA (R05592, EC 3.1.2.-). Catalysed by 2-ketocyclohexanecarboxyl-CoA hydrolase: A4R43_30040.
* Cyclohexane-1-carboxylate => trans-4-Hydroxycyclohexanecarboxylate. Cyclohexane-1-carboxylate + 2 Reduced ferredoxin + Oxygen + 2 H+ <=> trans-4-Hydroxycyclohexanecarboxylate + 2 Oxidized ferredoxin + H2O (R13327, EC 1.14.15.40). Catalysed by 3-phenylpropionate/trans-cinnamate dioxygenase ferredoxin reductase component: A4R43_09670, A4R43_19100, A4R43_24320, A4R43_29830; ferredoxin, 2Fe-2S: A4R43_24325, A4R43_29840.
* 2-Hydroxy-2,4-pentadienoate => 4-Hydroxy-2-oxopentanoate. 2-Hydroxy-2,4-pentadienoate + H2O <=> 4-Hydroxy-2-oxopentanoate (R02601, EC 4.2.1.80). Catalysed by 2-keto-4-pentenoate hydratase: A4R43_11400.
* 4-Hydroxy-2-oxopentanoate => Acetaldehyde + Pyruvate. Acetaldehyde + Pyruvate <=> 4-Hydroxy-2-oxopentanoate (R00750, EC 4.1.3.39). Catalysed by 4-hydroxy 2-oxovalerate aldolase: A4R43_11390.
* Acetaldehyde <=> Acetyl-CoA. Acetaldehyde + CoA + NAD+ <=> Acetyl-CoA + NADH + H+ (R00228, EC 1.2.1.10). Catalysed by acetaldehyde dehydrogenase: A4R43_11395.
* 3-Oxoadipyl-CoA => Succinyl-CoA + Acetyl-CoA. Succinyl-CoA + Acetyl-CoA <=> CoA + 3-Oxoadipyl-CoA (R00829, EC 2.3.1.16). Catalysed by acetyl-CoA acyltransferase: A4R43_13890, A4R43_15930, A4R43_15980, A4R43_19620.
* 3,4-Dihydroxybenzoate => 3-Carboxy-cis,cis-muconate. 3,4-Dihydroxybenzoate + Oxygen <=> 3-Carboxy-cis,cis-muconate (R01631, EC 1.13.11.3). Catalysed by protocatechuate 3,4-dioxygenase, alpha subunit: A4R43_19370; protocatechuate 3,4-dioxygenase, beta subunit: A4R43_19375.
* 3-Carboxy-cis,cis-muconate => 2-Carboxy-2,5-dihydro-5-oxofuran-2-acetate. 2-Carboxy-2,5-dihydro-5-oxofuran-2-acetate <=> 3-Carboxy-cis,cis-muconate (R03307, EC 5.5.1.2). Catalysed by 3-carboxy-cis,cis-muconate cycloisomerase: A4R43_40860.
* 2-Carboxy-2,5-dihydro-5-oxofuran-2-acetate <=> 2-Oxo-2,3-dihydrofuran-5-acetate. 2-Carboxy-2,5-dihydro-5-oxofuran-2-acetate <=> 2-Oxo-2,3-dihydrofuran-5-acetate + CO2 (R03470, EC 4.1.1.44). Catalysed by 4-carboxymuconolactone decarboxylase: A4R43_07215, A4R43_19360.
* 4-Hydroxybenzoate <=> 3,4-Dihydroxybenzoate. 4-Hydroxybenzoate + Oxygen + NADPH + H+ <=> 3,4-Dihydroxybenzoate + NADP+ + H2O (R01298, EC 1.14.13.2). Catalysed by p-hydroxybenzoate 3-monooxygenase: A4R43_00060.
* 3-Hydroxypimeloyl-CoA => 3-Oxopimeloyl-CoA. 3-Hydroxypimeloyl-CoA + NAD+ <=> 3-Oxopimeloyl-CoA + NADH + H+ (R05305, EC 1.1.1.35). Catalysed by 3-hydroxyacyl-CoA dehydrogenase / enoyl-CoA hydratase / 3-hydroxybutyryl-CoA epimerase: A4R43_22850.
* 3-Oxopimeloyl-CoA => Glutaryl-CoA. 3-Oxopimeloyl-CoA + CoA <=> Glutaryl-CoA + Acetyl-CoA (R05586, EC 2.3.1.16). Catalysed by acetyl-CoA acyltransferase: A4R43_13890, A4R43_15930, A4R43_15980, A4R43_19620.
* Glutaryl-CoA => Crotonoyl-CoA. Glutaryl-CoA + Electron-transferring flavoprotein <=> Crotonoyl-CoA + Reduced electron-transferring flavoprotein + CO2 (R02488, EC 1.3.8.6). Catalysed by glutaryl-CoA dehydrogenase: A4R43_17350.
* Crotonoyl-CoA => (S)-3-Hydroxybutanoyl-CoA. (S)-3-Hydroxybutanoyl-CoA <=> Crotonoyl-CoA + H2O (R03026, EC 4.2.1.17). Catalysed by enoyl-CoA hydratase: A4R43_20420, A4R43_33245; 3-hydroxyacyl-CoA dehydrogenase / enoyl-CoA hydratase / 3-hydroxybutyryl-CoA epimerase: A4R43_22850.
* (S)-3-Hydroxybutanoyl-CoA => Acetoacetyl-CoA. (S)-3-Hydroxybutanoyl-CoA + NADP+ <=> Acetoacetyl-CoA + NADPH + H+ (R01976, EC 1.1.1.157). Catalysed by 3-hydroxybutyryl-CoA dehydrogenase: A4R43_01710, A4R43_12695, A4R43_19775, A4R43_21325, A4R43_22235, A4R43_26405, A4R43_32005.
* Acetoacetyl-CoA => Acetyl-CoA. 2 Acetyl-CoA <=> CoA + Acetoacetyl-CoA (R00238, EC 2.3.1.16, 2.3.1.9). Catalysed by acetyl-CoA C-acetyltransferase: A4R43_15930, A4R43_15980, A4R43_07105, A4R43_15915, A4R43_20555, A4R43_22855, A4R43_23745, A4R43_31085; acetyl-CoA acyltransferase: A4R43_13890, A4R43_15930, A4R43_15980, A4R43_19620.

The pathway described above: Benzoate degradation - Amycolatopsis albispora
KEGG pathway aab00362
Class: Metabolism > Xenobiotics biodegradation and metabolism

[Modules complete in this genome]
* Catechol ortho-cleavage, catechol => 3-oxoadipate (M00568)
